Organism: Homo sapiens
Evidence: text mining, prediction, high-throughput screens or automatic expansion of pathway diagrams; not curated as such by hand

Text-mined or predicted regulation:
Transcription factors without a cited paper, each regulates transcription of [this gene product]: CTCF, MITF [PAZAR, ReMap, DoRothEA confidence B]; CTCFL [JASPAR, ReMap, DoRothEA confidence C]; E2F1, EGR1, ESR1, FOS, FOXA1, GATA3, HNF4A, RUNX1, STAT1, TFAP2C [PAZAR, DoRothEA confidence D]; EBF1, EOMES, FLI1, HSF1, KDM5B, MAX, NR2F1, PRDM14, SNAI2, USF1, USF2, ZC3H8, ZNF143, ZNF92 [ReMap, DoRothEA confidence D]; GATA2 [ARACNe-GTEx, PAZAR, DoRothEA confidence D]; SIX2 [HOCOMOCO, ReMap, DoRothEA confidence C]; ZNF263 [ENCODE-proximal, JASPAR, PAZAR, ReMap, DoRothEA confidence B]

Target: COL13A1
Identifier: Q5TAT6
Protein name: Collagen alpha-1(XIII) chain